Pathway: Sulfur metabolism - Sphingobium xenophagum
KEGG pathway shyd00920
Organism: Sphingobium xenophagum (Prokaryotes > Bacteria > Alphaproteobacteria > Sphingobium)
Genes are placed on KEGG's reference pathway by orthology. The organism may not use every step.
Class: Metabolism > Energy metabolism

Cysteine biosynthesis, serine => cysteine (module M00021, complete in this genome)
1. L-Serine => O-Acetyl-L-serine. L-Serine + Acetyl-CoA <=> O-Acetyl-L-serine + CoA (R00586, EC 2.3.1.30). Catalysed by serine O-acetyltransferase: CJD35_00835.
2. O-Acetyl-L-serine + Hydrogen sulfide => L-Cysteine. O-Acetyl-L-serine + Hydrogen sulfide <=> L-Cysteine + Acetate (R00897, EC 2.5.1.47). Catalysed by cysteine synthase: cysK (CJD35_01800), CJD35_10385.

Assimilatory sulfate reduction, sulfate => H2S (module M00176, partly present)
1. Sulfate <=> Adenylyl sulfate. ATP + Sulfate <=> Diphosphate + Adenylyl sulfate (R00529, EC 2.7.7.4). Catalysed by bifunctional enzyme CysN/CysC: CJD35_08955; sulfate adenylyltransferase subunit 2: CJD35_08950.
2. Adenylyl sulfate => 3'-Phosphoadenylyl sulfate. ATP + Adenylyl sulfate <=> ADP + 3'-Phosphoadenylyl sulfate (R00509, EC 2.7.1.25). Catalysed by bifunctional enzyme CysN/CysC: CJD35_08955.
3. 3'-Phosphoadenylyl sulfate => Sulfite. Thioredoxin + 3'-Phosphoadenylyl sulfate <=> Thioredoxin disulfide + Sulfite + Adenosine 3',5'-bisphosphate (R02021, EC 1.8.4.8). Catalysed by phosphoadenosine phosphosulfate reductase: CJD35_11960.
4. Sulfite <=> Hydrogen sulfide. Hydrogen sulfide + 3 NADP+ + 3 H2O <=> Sulfite + 3 NADPH + 3 H+ (R00858, EC 1.8.1.2). Catalysed by sulfite reductase (NADPH) hemoprotein beta-component: CJD35_11970.

Further reactions
  3-(Methylthio)propanoyl-CoA => 3-(Methylthio)acryloyl-CoA. 3-(Methylthio)propanoyl-CoA + Acceptor <=> 3-(Methylthio)acryloyl-CoA + Reduced acceptor (R11130, EC 1.3.99.41). Catalysed by 3-(methylsulfanyl)propanoyl-CoA dehydrogenase: CJD35_00455, CJD35_01935.
  Thiosulfate => Sulfate. Thiosulfate + 5 H2O + 8 Ferricytochrome c <=> 2 Sulfate + 8 Ferrocytochrome c + 10 H+ (R10151). Catalysed by sulfur-oxidizing protein SoxY: CJD35_06190.
  3'-Phosphoadenylyl sulfate => Adenylyl sulfate. 3'-Phosphoadenylyl sulfate + H2O <=> Adenylyl sulfate + Orthophosphate (R00508, EC 3.1.3.7). Catalysed by 3'(2'), 5'-bisphosphate nucleotidase: CJD35_08960.
  O-Succinyl-L-homoserine + Hydrogen sulfide => Succinate + L-Homocysteine. O-Succinyl-L-homoserine + Hydrogen sulfide <=> L-Homocysteine + Succinate (R01288, EC 2.5.1.-). Catalysed by O-succinylhomoserine sulfhydrylase: metZ (CJD35_12190).
  Hydrogen sulfide => Polysulfide. n Hydrogen sulfide + n Quinone <=> Polysulfide + n Hydroquinone (R10152, EC 1.8.5.4). Catalysed by sulfide:quinone oxidoreductase: CJD35_17300.
  Thiosulfate => Sulfite. Thiosulfate + Cyanide ion <=> Sulfite + Thiocyanate (R01931, EC 2.8.1.1). Catalysed by thiosulfate/3-mercaptopyruvate sulfurtransferase: sseA (CJD35_06995).
  L-Homoserine => O-Succinyl-L-homoserine. Succinyl-CoA + L-Homoserine <=> CoA + O-Succinyl-L-homoserine (R01777, EC 2.3.1.46). Catalysed by homoserine O-acetyltransferase/O-succinyltransferase: CJD35_04280.
  Alkanesulfonate => Sulfite. Alkanesulfonate + Reduced FMN + Oxygen <=> Aldehyde + FMN + Sulfite + H2O (R07210, EC 1.14.14.5). Catalysed by FMN reductase: CJD35_15595.
  Methanesulfonic acid => Sulfite. Methanesulfonic acid + Reduced FMN + Oxygen <=> FMN + Sulfite + H2O + Formaldehyde (R10206, EC 1.14.14.34, 1.14.14.5). Catalysed by FMN reductase: CJD35_15595.

Modules complete in this genome
  Cysteine biosynthesis, serine => cysteine (M00021)
